Chromatin organisation > nucleosome remodeling > SWI/SNF chromatin remodeling complexes > plant-specific components
Citrus clementina, MapMan bin assignment (PLAZA 5.0)

Identifier: 12.4.1.3
Parent bin: Chromatin organisation > nucleosome remodeling > SWI/SNF chromatin remodeling complexes
Child terms with annotated genes: Chromatin organisation > nucleosome remodeling > SWI/SNF chromatin remodeling complexes > plant-specific components > component LFR (1); Chromatin organisation > nucleosome remodeling > SWI/SNF chromatin remodeling complexes > plant-specific components > component G2481-1 (1); Chromatin organisation > nucleosome remodeling > SWI/SNF chromatin remodeling complexes > plant-specific components > component DSSP-related (2); Chromatin organisation > nucleosome remodeling > SWI/SNF chromatin remodeling complexes > plant-specific components > component LUH (5)

Chromatin organisation > nucleosome remodeling > SWI/SNF chromatin remodeling complexes > plant-specific components > component LFR (1):
- LOC18032600 (armadillo repeat-containing protein LFR)

Chromatin organisation > nucleosome remodeling > SWI/SNF chromatin remodeling complexes > plant-specific components > component G2481-1 (1):
- LOC18050193 (uncharacterized LOC18050193)

Chromatin organisation > nucleosome remodeling > SWI/SNF chromatin remodeling complexes > plant-specific components > component DSSP-related (2):
- LOC18038512 (uncharacterized LOC18038512)
- Ciclev10018461m.g

Chromatin organisation > nucleosome remodeling > SWI/SNF chromatin remodeling complexes > plant-specific components > component LUH (5):
- LOC18032730 (transcriptional corepressor LEUNIG_HOMOLOG)
- LOC18048181 (transcriptional corepressor LEUNIG_HOMOLOG)
- LOC18053435 (transcriptional corepressor LEUNIG_HOMOLOG)
- LOC18055291 (transcriptional corepressor LEUNIG)
- LOC18055581 (transcriptional corepressor LEUNIG)
